L-arabinan degradation in Penicillium freii

Class: Glycan metabolism. Proteins placed by automatic annotation (unreviewed entries).

Other members. Genes: ACN42_g9827 (A0A101MB69), ACN42_g9540 (A0A101MBN0), ACN42_g9099 (A0A101MCJ7), ACN42_g8882 (A0A101MCW8), ACN42_g7848 (A0A101MEW2), ACN42_g3711 (A0A101MMQ0), ACN42_g10251 (A0A117NL29), ACN42_g8204 (A0A117NMA6), ACN42_g8556 (A0A124GQM1)
